Gluconeogenesis in Gandjariella thermophila

Class: Carbohydrate biosynthesis. Proteins placed by automatic annotation (unreviewed entries).

Member: phosphoenolpyruvate carboxykinase (GTP) (EC 4.1.1.32). Genes: pckA_1 (GTS_24930, A0A4D4J777)
  oxaloacetate + GTP = phosphoenolpyruvate + GDP + CO2 [RHEA:10388]
Member: fructose-bisphosphatase (EC 3.1.3.11). Genes: glpX (GTS_15670, A0A4D4J3A6)
  beta-D-fructose 1,6-bisphosphate + H2O = beta-D-fructose 6-phosphate + phosphate [RHEA:11064]
Member: pyruvate, water dikinase (EC 2.7.9.2). Genes: GTS_54320 (A0A4D4JHQ0)
  pyruvate + ATP + H2O = phosphoenolpyruvate + AMP + phosphate + 2 H(+) [RHEA:11364]
Member: glucose-6-phosphate isomerase (EC 5.3.1.9). Genes: pgi (GTS_44900, A0A4D4JG42)
  alpha-D-glucose 6-phosphate = beta-D-fructose 6-phosphate [RHEA:11816]
Member: triose-phosphate isomerase (EC 5.3.1.1). Genes: tpiA (GTS_05380, A0A4D4IX24)
  D-glyceraldehyde 3-phosphate = dihydroxyacetone phosphate [RHEA:18585]
Member: phosphoenolpyruvate carboxykinase (ATP) (EC 4.1.1.49). Genes: pckA_2 (GTS_45090, A0A4D4JET4)
  oxaloacetate + ATP = phosphoenolpyruvate + ADP + CO2 [RHEA:18617]
Member: pyruvate carboxylase (EC 6.4.1.1). Genes: GTS_42140 (A0A4D4J7E5)
  hydrogencarbonate + pyruvate + ATP = oxaloacetate + ADP + phosphate + H(+) [RHEA:20844]
